Glycolysis in Aurantiacibacter atlanticus

Class: Carbohydrate degradation. Proteins placed by automatic annotation (unreviewed entries).

Sub-pathway: D-glyceraldehyde 3-phosphate and glycerone phosphate from D-glucose
Step 2 of 4: glucose-6-phosphate isomerase (EC 5.3.1.9). Genes: pgi (CP97_09000, A0A0H4VCP2)
  alpha-D-glucose 6-phosphate = beta-D-fructose 6-phosphate [RHEA:11816]

Sub-pathway: D-glyceraldehyde 3-phosphate from glycerone phosphate
Step 1 of 1: triose-phosphate isomerase (EC 5.3.1.1). Genes: tpiA (CP97_09670, A0A0H4VG32)
  D-glyceraldehyde 3-phosphate = dihydroxyacetone phosphate [RHEA:18585]

Sub-pathway: pyruvate from D-glyceraldehyde 3-phosphate
Step 2 of 5: phosphoglycerate kinase (EC 2.7.2.3). Genes: pgk (CP97_08235, A0A0H4VXZ8)
  (2R)-3-phosphoglycerate + ATP = (2R)-3-phospho-glyceroyl phosphate + ADP [RHEA:14801]
Step 3 of 5: phosphoglycerate mutase (2,3-diphosphoglycerate-dependent) (EC 5.4.2.11); phosphoglycerate mutase (2,3-diphosphoglycerate-independent) (EC 5.4.2.12). Genes: gpmA (CP97_02515, A0A0H4V9H0)
  (2R)-2-phosphoglycerate = (2R)-3-phosphoglycerate [RHEA:15901]
Step 4 of 5: phosphopyruvate hydratase (EC 4.2.1.11). Genes: eno (CP97_10320, A0A0H4VH12)
  (2R)-2-phosphoglycerate = phosphoenolpyruvate + H2O [RHEA:10164]
Step 5 of 5: pyruvate kinase (EC 2.7.1.40). Genes: CP97_00850 (A0A0H4VV29)
  pyruvate + ATP = phosphoenolpyruvate + ADP + H(+) [RHEA:18157]

Not placed at a step:
Other members. Genes: CP97_08255 (A0A0H4VC79), CP97_05755 (A0A0H4W140)
